Selenocysteinyl-tRNA(Sec) biosynthesis in Legionella antarctica

Class: Aminoacyl-tRNA biosynthesis. Proteins placed by automatic annotation (unreviewed entries).

Sub-pathway: L-seryl-tRNA(Sec) from L-serine and tRNA(Sec)
Step 1 of 1: serine--tRNA ligase (EC 6.1.1.11). Genes: serS (TUM19329_05480, A0A6F8T1Y9)
  tRNA(Sec) + L-serine + ATP = L-seryl-tRNA(Sec) + AMP + diphosphate + H(+) [RHEA:42580]
  tRNA(Ser) + L-serine + ATP = L-seryl-tRNA(Ser) + AMP + diphosphate + H(+) [RHEA:12292]
